DNA replication in Microbulbifer marinus

Class: Genetic information processing. Proteins placed by automatic annotation (unreviewed entries).

Member: ribonucleoside-diphosphate reductase (EC 1.17.4.1). Genes: SAMN05216562_1142 (A0A1H3WV23), SAMN05216562_1141 (A0A1H3WWU2)
  a 2'-deoxyribonucleoside 5'-diphosphate + [thioredoxin]-disulfide + H2O = a ribonucleoside 5'-diphosphate + [thioredoxin]-dithiol [RHEA:23252]
